Carbon fixation in photosynthetic organisms in Photobacterium phosphoreum
Subsystem of Photobacterium_phosphoreum_S49_bc44__testmultiplegenomes.RAST.fbamodel (TheMEMOLab/SalmonMicrobialGenomeAtlas_SMGA), a genome-scale metabolic model of Photobacterium phosphoreum. It holds 3 reactions and 5 genes.
The model file names no subsystems; reactions are grouped by the subsystem or pathway that their identifiers have in BiGG, VMH, KEGG or MetaCyc, so a group may be only a fragment of its pathway.

- Sedoheptulose 1,7-bisphosphate <-> Glycerone-phosphate + D-Erythrose4-phosphate in the cytosol_0. Sedoheptulose 1,7-bisphosphate D-glyceraldehyde-3-phosphate-lyase (EC 4.1.2.-, 4.1.2.13), encoded by Photobacterium_phosphoreum_S49_bc44__testmultiplegenomes.RAST.CDS.2429 or Photobacterium_phosphoreum_S49_bc44__testmultiplegenomes.RAST.CDS.372.
- D-fructose-6-phosphate + Glyceraldehyde3-phosphate <-> D-Xylulose5-phosphate + D-Erythrose4-phosphate in the cytosol_0. D Fructose 6 phosphate D glyceraldehyde 3 phosphate glycolaldehyde transferase (EC 2.2.1.1), encoded by Photobacterium_phosphoreum_S49_bc44__testmultiplegenomes.RAST.CDS.4249 or Photobacterium_phosphoreum_S49_bc44__testmultiplegenomes.RAST.CDS.2415.
- ATP + D-Ribulose5-phosphate -> ADP + H+ + D-Ribulose 1,5-bisphosphate in the cytosol_0. ATP:D-ribulose-5-phosphate 1-phosphotransferase (EC 2.7.1.19), encoded by Photobacterium_phosphoreum_S49_bc44__testmultiplegenomes.RAST.CDS.2181.

Genes: Photobacterium_phosphoreum_S49_bc44__testmultiplegenomes.RAST.CDS.2429, Photobacterium_phosphoreum_S49_bc44__testmultiplegenomes.RAST.CDS.372, Photobacterium_phosphoreum_S49_bc44__testmultiplegenomes.RAST.CDS.4249, Photobacterium_phosphoreum_S49_bc44__testmultiplegenomes.RAST.CDS.2415, Photobacterium_phosphoreum_S49_bc44__testmultiplegenomes.RAST.CDS.2181